A KEGG organism pathway
Organism: Aspergillus puulaauensis (Eukaryotes > Fungi > Ascomycetes > Eurotiomycetes)
The steps and any description are KEGG's general ones. This genome's genes are matched to them by orthology.

Genes
KIN28 (APUU_60533S): TFIIH complex serine\/threonine-protein kinase subunit kin28 [K02202; EC 2.7.11.22, 2.7.11.23]
POL2 (APUU_30461S): DNA polymerase epsilon catalytic subunit [K02324; EC 2.7.7.7]
DPB2 (APUU_80615A): DNA-directed DNA polymerase epsilon, subunit B [K02325; EC 2.7.7.7]
POL3 (APUU_20269A): DNA-directed DNA polymerase delta [K02327; EC 2.7.7.7]
RPB1 (APUU_51019A): DNA-directed RNA polymerase II subunit RPB1 [K03006; EC 2.7.7.6]
RPB11 (APUU_60518A): DNA-directed RNA polymerase II core subunit [K03008]
RPC10 (APUU_60240A): DNA-directed RNA polymerase core subunit rpc10 [K03009]
RPB2 (APUU_31586A): DNA-directed RNA polymerase II subunit RPB2 [K03010; EC 2.7.7.6]
RPB3 (APUU_51233A): 45 kDa subunit of RNA polymerase II [K03011]
RPB4 (APUU_30604S): RNA polymerase B [K03012]
RPB5 (APUU_11253S): DNA-directed RNA polymerases II 24 kDa polypeptide (RNA polymerase II subunit 5) [K03013]
RPB6 (APUU_71040S): DNA-directed RNA polymerases I II and III subunit RPABC2 [K03014]
RPB7 (APUU_21687S): DNA-directed RNA polymerase II subunit [K03015]
RPB8 (APUU_11951A): DNA-directed RNA polymerases I, II, and III subunit RPABC3 [K03016]
RPB9 (APUU_51079S): DNA-directed RNA polymerase II core subunit rpb9 [K03017]
TFB1 (APUU_40927S): RNA polymerase II transcription factor B subunit 1 [K03141]
APUU_60555A: uncharacterized protein [K03142]
TFB4 (APUU_12014A): RNA polymerase II transcription factor B subunit 4 [K03143]
TFB2 (APUU_80682S): RNA polymerase II transcription factor B 52 kDa subunit [K03144]
APUU_20257A: uncharacterized protein [K03504]
APUU_20852A: uncharacterized protein [K03505]
APUU_40600S: uncharacterized protein [K03657; EC 5.6.2.4]
RBX1 (APUU_70423A): RING-box protein 1 [K03868; EC 2.3.2.32]
POL30 (APUU_11646A): proliferating cell nuclear antigen [K04802]
APUU_20520A: uncharacterized protein [K06634]
RFA1 (APUU_80628A): replication factor A protein 1 [K07466]
APUU_41406S: uncharacterized protein [K10570]
APUU_11476A: uncharacterized protein [K10610]
RFA2 (APUU_11503S): replication factor A protein 2 [K10739]
APUU_11159S: uncharacterized protein [K10747; EC 6.5.1.1, 6.5.1.6, 6.5.1.7]
APUU_51176A: uncharacterized protein [K10754]
RFC4 (APUU_10769A): replication factor C subunit 4 [K10755]
APUU_30565A: uncharacterized protein [K10755]
APUU_30566A: uncharacterized protein [K10755]
APUU_41496S: uncharacterized protein [K10756]
RFC5 (APUU_51180A): replication factor C (RF-C) subunit [K10756]
APUU_40490S: uncharacterized protein [K10838]
APUU_51120S: uncharacterized protein [K10838]
APUU_20641A: uncharacterized protein [K10839]
APUU_80733S: uncharacterized protein [K10841]
TFB3 (APUU_21454S): TFIIH/NER complex subunit [K10842]
SSL2 (APUU_60660A): DNA repair helicase RAD25 [K10843; EC 5.6.2.4]
RAD15 (APUU_11280S): DNA-dependent ATPase of the nucleotide excision repair factor 4 complex [K10844; EC 5.6.2.3]
TFB5 (APUU_30204S): TFIIH complex subunit tfb5 [K10845]
RAD2 (APUU_41374S): DNA repair protein rad2 [K10846]
APUU_40613A: uncharacterized protein [K10847]
APUU_10452A: uncharacterized protein [K10848; EC 3.1.-.-]
RAD10 (APUU_70502S): ssDNA endonuclease and repair protein rad10 [K10849]

Name of this pathway: Nucleotide excision repair - Aspergillus puulaauensis
KEGG pathway apuu03420
Class: Genetic Information Processing > Replication and repair

Nucleotide excision repair (NER) is a mechanism to recognize and repair bulky DNA damage caused by compounds, environmental carcinogens, and exposure to UV-light. In humans hereditary defects in the NER pathway are linked to at least three diseases: xeroderma pigmentosum (XP), Cockayne syndrome (CS), and trichothiodystrophy (TTD). The repair of damaged DNA involves at least 30 polypeptides within two different sub-pathways of NER known as transcription-coupled repair (TCR-NER) and global genome repair (GGR-NER). TCR refers to the expedited repair of lesions located in the actively transcribed strand of genes by RNA polymerase II (RNAP II). In GGR-NER the first step of damage recognition involves XPC-hHR23B complex together with XPE complex (in prokaryotes, uvrAB complex). The following steps of GGR-NER and TCR-NER are similar.
